One subsystem of 74940 (GEMsforTrophicLevels), a genome-scale metabolic model of Oncorhynchus tshawytscha: 36 reactions and 30 genes.

1. HMR_5258
   albumin + 608 ATP + 1216 H2O -> 608 ADP + 63 alanine + 27 arginine + 17 asparagine + 36 aspartate + 35 cysteine + 62 glutamate + 20 glutamine + 13 glycine + 619 H+ + 16 histidine + 9 isoleucine + 64 leucine + 60 lysine + 7 methionine + 35 phenylalanine + 608 Pi + 24 proline + 28 serine + 29 threonine + 2 tryptophan + 19 tyrosine + 43 valine  (cytosol)
   Genes: LOC112241185

2. HMR_5259
   albumin [lysosome] + 608 ATP [lysosome] + 1216 H2O [lysosome] -> 608 ADP [lysosome] + 63 alanine [lysosome] + 27 arginine [lysosome] + 17 asparagine [lysosome] + 36 aspartate [lysosome] + 35 cysteine [lysosome] + 62 glutamate [lysosome] + 20 glutamine [lysosome] + 13 glycine [lysosome] + 619 H+ [cytosol] + 16 histidine [lysosome] + 9 isoleucine [lysosome] + 64 leucine [lysosome] + 60 lysine [lysosome] + 7 methionine [lysosome] + 35 phenylalanine [lysosome] + 608 Pi [lysosome] + 24 proline [lysosome] + 28 serine [lysosome] + 29 threonine [lysosome] + 2 tryptophan [lysosome] + 19 tyrosine [lysosome] + 43 valine [lysosome]
   Genes: LOC112216098 or ctsc or LOC112267304 or ENSOTSG00005003036 or lgmn or LOC112229276 or LOC112229285 or tpp1 or ctss2.1 or ctsk or LOC112261490 or LOC112255725 or ctsh or ctsa or zgc:110239 or ctsbb or LOC121847853 or ctsba or ENSOTSG00005035468 or LOC112262069 or LOC112221174 or ENSOTSG00005037798 or LOC112254734 or LOC112236405 or LOC112247294 or ctso

3. HMR_5260
   antichymotrypsin + 422 ATP + 844 H2O -> 422 ADP + 34 alanine + 16 arginine + 19 asparagine + 25 aspartate + 3 cysteine + 29 glutamate + 17 glutamine + 16 glycine + 434 H+ + 9 histidine + 20 isoleucine + 59 leucine + 26 lysine + 14 methionine + 25 phenylalanine + 422 Pi + 16 proline + 30 serine + 29 threonine + 3 tryptophan + 9 tyrosine + 24 valine  (cytosol)

4. HMR_5261
   antichymotrypsin + 422 ATP + 844 H2O -> 422 ADP + 34 alanine + 16 arginine + 19 asparagine + 25 aspartate + 3 cysteine + 29 glutamate + 17 glutamine + 16 glycine + 434 H+ + 9 histidine + 20 isoleucine + 59 leucine + 26 lysine + 14 methionine + 25 phenylalanine + 422 Pi + 16 proline + 30 serine + 29 threonine + 3 tryptophan + 9 tyrosine + 24 valine  (lysosome)
   Genes: LOC112216098 or ctsc or LOC112267304 or ENSOTSG00005003036 or lgmn or LOC112229276 or LOC112229285 or tpp1 or ctss2.1 or ctsk or LOC112261490 or LOC112255725 or ctsh or ctsa or zgc:110239 or ctsbb or LOC121847853 or ctsba or ENSOTSG00005035468 or LOC112262069 or LOC112221174 or ENSOTSG00005037798 or LOC112254734 or LOC112236405 or LOC112247294 or ctso

5. HMR_5262
   antitrypsin + 417 ATP + 834 H2O -> 417 ADP + 26 alanine + 7 arginine + 19 asparagine + 24 aspartate + 3 cysteine + 32 glutamate + 18 glutamine + 24 glycine + 432 H+ + 13 histidine + 20 isoleucine + 51 leucine + 34 lysine + 10 methionine + 27 phenylalanine + 417 Pi + 19 proline + 25 serine + 30 threonine + 3 tryptophan + 6 tyrosine + 27 valine  (cytosol)

6. HMR_5263
   antitrypsin + 417 ATP + 834 H2O -> 417 ADP + 26 alanine + 7 arginine + 19 asparagine + 24 aspartate + 3 cysteine + 32 glutamate + 18 glutamine + 24 glycine + 432 H+ + 13 histidine + 20 isoleucine + 51 leucine + 34 lysine + 10 methionine + 27 phenylalanine + 417 Pi + 19 proline + 25 serine + 30 threonine + 3 tryptophan + 6 tyrosine + 27 valine  (lysosome)
   Genes: LOC112216098 or ctsc or LOC112267304 or ENSOTSG00005003036 or lgmn or LOC112229276 or LOC112229285 or tpp1 or ctss2.1 or ctsk or LOC112261490 or LOC112255725 or ctsh or ctsa or zgc:110239 or ctsbb or LOC121847853 or ctsba or ENSOTSG00005035468 or LOC112262069 or LOC112221174 or ENSOTSG00005037798 or LOC112254734 or LOC112236405 or LOC112247294 or ctso

7. HMR_5264
   apoB100 + 4560 ATP + 9120 H2O -> 4560 ADP + 275 alanine + 150 arginine + 247 asparagine + 233 aspartate + 25 cysteine + 298 glutamate + 230 glutamine + 207 glycine + 4584 H+ + 115 histidine + 285 isoleucine + 533 leucine + 357 lysine + 79 methionine + 224 phenylalanine + 4560 Pi + 171 proline + 392 serine + 300 threonine + 37 tryptophan + 151 tyrosine + 252 valine  (cytosol)

8. HMR_5265
   apoB100 + 4560 ATP + 9120 H2O -> 4560 ADP + 275 alanine + 150 arginine + 247 asparagine + 233 aspartate + 25 cysteine + 298 glutamate + 230 glutamine + 207 glycine + 4584 H+ + 115 histidine + 285 isoleucine + 533 leucine + 357 lysine + 79 methionine + 224 phenylalanine + 4560 Pi + 171 proline + 392 serine + 300 threonine + 37 tryptophan + 151 tyrosine + 252 valine  (lysosome)
   Genes: LOC112216098 or ctsc or LOC112267304 or ENSOTSG00005003036 or lgmn or LOC112229276 or LOC112229285 or tpp1 or ctss2.1 or ctsk or LOC112261490 or LOC112255725 or ctsh or ctsa or zgc:110239 or ctsbb or LOC121847853 or ctsba or ENSOTSG00005035468 or LOC112262069 or LOC112221174 or ENSOTSG00005037798 or LOC112254734 or LOC112236405 or LOC112247294 or ctso

9. HMR_5266
   apo-[ACP] + 123 ATP + 246 H2O -> 123 ADP + 11 alanine + 9 arginine + asparagine + 8 aspartate + 2 cysteine + 5 glutamate + 7 glutamine + 6 glycine + 123 H+ + histidine + 4 isoleucine + 20 leucine + 4 lysine + 5 methionine + 3 phenylalanine + 123 Pi + 9 proline + 8 serine + 6 threonine + 4 tyrosine + 11 valine  (cytosol)

10. HMR_5267
   86 ATP + 172 H2O + mitoApo-[ACP] -> 86 ADP + 3 alanine + arginine + asparagine + 13 aspartate + cysteine + 9 glutamate + 3 glutamine + 3 glycine + 100 H+ + histidine + 8 isoleucine + 10 leucine + 7 lysine + 5 methionine + 3 phenylalanine + 86 Pi + 5 proline + 3 serine + threonine + 4 tyrosine + 6 valine  (mitochondria)

11. HMR_5268
   apoC1 + 82 ATP + 164 H2O -> 82 ADP + 5 alanine + 4 arginine + asparagine + 4 aspartate + 8 glutamate + 3 glutamine + 3 glycine + 81 H+ + 4 isoleucine + 12 leucine + 9 lysine + 2 methionine + 4 phenylalanine + 82 Pi + 4 proline + 9 serine + 3 threonine + tryptophan + 7 valine  (cytosol)

12. HMR_5269
   apoC2 + 100 ATP + 200 H2O -> 100 ADP + 7 alanine + 2 arginine + asparagine + 4 aspartate + 8 glutamate + 8 glutamine + 5 glycine + 104 H+ + isoleucine + 15 leucine + 6 lysine + 3 methionine + 4 phenylalanine + 100 Pi + 5 proline + 9 serine + 10 threonine + tryptophan + 5 tyrosine + 7 valine  (cytosol)

13. HMR_5270
   apoC3 + 98 ATP + 196 H2O -> 98 ADP + 15 alanine + 4 arginine + 7 aspartate + 5 glutamate + 6 glutamine + 3 glycine + 100 H+ + histidine + 11 leucine + 6 lysine + 3 methionine + 4 phenylalanine + 98 Pi + 3 proline + 12 serine + 5 threonine + 3 tryptophan + 2 tyrosine + 9 valine  (cytosol)

14. HMR_5271
   2673 ATP + fibrinogen + 5346 H2O -> 2673 ADP + 134 alanine + 134 arginine + 138 asparagine + 176 aspartate + 48 cysteine + 186 glutamate + 110 glutamine + 262 glycine + 2747 H+ + 62 histidine + 104 isoleucine + 166 leucine + 154 lysine + 48 methionine + 98 phenylalanine + 2673 Pi + 114 proline + 278 serine + 182 threonine + 60 tryptophan + 98 tyrosine + 122 valine  (cytosol)

15. HMR_5272
   2673 ATP + fibrinogen + 5346 H2O -> 2673 ADP + 134 alanine + 134 arginine + 138 asparagine + 176 aspartate + 48 cysteine + 186 glutamate + 110 glutamine + 262 glycine + 2747 H+ + 62 histidine + 104 isoleucine + 166 leucine + 154 lysine + 48 methionine + 98 phenylalanine + 2673 Pi + 114 proline + 278 serine + 182 threonine + 60 tryptophan + 98 tyrosine + 122 valine  (lysosome)
   Genes: LOC112216098 or ctsc or LOC112267304 or ENSOTSG00005003036 or lgmn or LOC112229276 or LOC112229285 or tpp1 or ctss2.1 or ctsk or LOC112261490 or LOC112255725 or ctsh or ctsa or zgc:110239 or ctsbb or LOC121847853 or ctsba or ENSOTSG00005035468 or LOC112262069 or LOC112221174 or ENSOTSG00005037798 or LOC112254734 or LOC112236405 or LOC112247294 or ctso

16. HMR_5273
   405 ATP + 810 H2O + haptoglobin -> 405 ADP + 30 alanine + 9 arginine + 21 asparagine + 25 aspartate + 12 cysteine + 25 glutamate + 17 glutamine + 31 glycine + 411 H+ + 13 histidine + 18 isoleucine + 31 leucine + 35 lysine + 5 methionine + 8 phenylalanine + 405 Pi + 21 proline + 18 serine + 22 threonine + 8 tryptophan + 21 tyrosine + 36 valine  (cytosol)

17. HMR_5274
   405 ATP + 810 H2O + haptoglobin -> 405 ADP + 30 alanine + 9 arginine + 21 asparagine + 25 aspartate + 12 cysteine + 25 glutamate + 17 glutamine + 31 glycine + 411 H+ + 13 histidine + 18 isoleucine + 31 leucine + 35 lysine + 5 methionine + 8 phenylalanine + 405 Pi + 21 proline + 18 serine + 22 threonine + 8 tryptophan + 21 tyrosine + 36 valine  (lysosome)
   Genes: LOC112216098 or ctsc or LOC112267304 or ENSOTSG00005003036 or lgmn or LOC112229276 or LOC112229285 or tpp1 or ctss2.1 or ctsk or LOC112261490 or LOC112255725 or ctsh or ctsa or zgc:110239 or ctsbb or LOC121847853 or ctsba or ENSOTSG00005035468 or LOC112262069 or LOC112221174 or ENSOTSG00005037798 or LOC112254734 or LOC112236405 or LOC112247294 or ctso

18. HMR_5275
   809 ATP + 1618 H2O + plasminogen -> 809 ADP + 37 alanine + 42 arginine + 40 asparagine + 36 aspartate + 48 cysteine + 56 glutamate + 31 glutamine + 62 glycine + 810 H+ + 24 histidine + 22 isoleucine + 48 leucine + 49 lysine + 11 methionine + 21 phenylalanine + 809 Pi + 69 proline + 56 serine + 61 threonine + 19 tryptophan + 30 tyrosine + 48 valine  (cytosol)

19. HMR_5276
   809 ATP + 1618 H2O + plasminogen -> 809 ADP + 37 alanine + 42 arginine + 40 asparagine + 36 aspartate + 48 cysteine + 56 glutamate + 31 glutamine + 62 glycine + 810 H+ + 24 histidine + 22 isoleucine + 48 leucine + 49 lysine + 11 methionine + 21 phenylalanine + 809 Pi + 69 proline + 56 serine + 61 threonine + 19 tryptophan + 30 tyrosine + 48 valine  (lysosome)
   Genes: LOC112216098 or ctsc or LOC112267304 or ENSOTSG00005003036 or lgmn or LOC112229276 or LOC112229285 or tpp1 or ctss2.1 or ctsk or LOC112261490 or LOC112255725 or ctsh or ctsa or zgc:110239 or ctsbb or LOC121847853 or ctsba or ENSOTSG00005035468 or LOC112262069 or LOC112221174 or ENSOTSG00005037798 or LOC112254734 or LOC112236405 or LOC112247294 or ctso

20. HMR_5277
   621 ATP + 1242 H2O + prothrombin -> 621 ADP + 42 alanine + 44 arginine + 25 asparagine + 35 aspartate + 26 cysteine + 51 glutamate + 26 glutamine + 49 glycine + 634 H+ + 13 histidine + 22 isoleucine + 51 leucine + 29 lysine + 9 methionine + 21 phenylalanine + 621 Pi + 33 proline + 38 serine + 36 threonine + 14 tryptophan + 21 tyrosine + 37 valine  (cytosol)

21. HMR_5278
   621 ATP + 1242 H2O + prothrombin -> 621 ADP + 42 alanine + 44 arginine + 25 asparagine + 35 aspartate + 26 cysteine + 51 glutamate + 26 glutamine + 49 glycine + 634 H+ + 13 histidine + 22 isoleucine + 51 leucine + 29 lysine + 9 methionine + 21 phenylalanine + 621 Pi + 33 proline + 38 serine + 36 threonine + 14 tryptophan + 21 tyrosine + 37 valine  (lysosome)
   Genes: LOC112216098 or ctsc or LOC112267304 or ENSOTSG00005003036 or lgmn or LOC112229276 or LOC112229285 or tpp1 or ctss2.1 or ctsk or LOC112261490 or LOC112255725 or ctsh or ctsa or zgc:110239 or ctsbb or LOC121847853 or ctsba or ENSOTSG00005035468 or LOC112262069 or LOC112221174 or ENSOTSG00005037798 or LOC112254734 or LOC112236405 or LOC112247294 or ctso

22. HMR_5279
   [apotransferin] + 697 ATP + 1394 H2O -> 697 ADP + 61 alanine + 27 arginine + 34 asparagine + 45 aspartate + 40 cysteine + 42 glutamate + 17 glutamine + 52 glycine + 699 H+ + 19 histidine + 15 isoleucine + 65 leucine + 58 lysine + 10 methionine + 28 phenylalanine + 697 Pi + 32 proline + 41 serine + 30 threonine + 8 tryptophan + 26 tyrosine + 48 valine  (cytosol)

23. HMR_5280
   [apotransferin] + 697 ATP + 1394 H2O -> 697 ADP + 61 alanine + 27 arginine + 34 asparagine + 45 aspartate + 40 cysteine + 42 glutamate + 17 glutamine + 52 glycine + 699 H+ + 19 histidine + 15 isoleucine + 65 leucine + 58 lysine + 10 methionine + 28 phenylalanine + 697 Pi + 32 proline + 41 serine + 30 threonine + 8 tryptophan + 26 tyrosine + 48 valine  (lysosome)
   Genes: LOC112216098 or ctsc or LOC112267304 or ENSOTSG00005003036 or lgmn or LOC112229276 or LOC112229285 or tpp1 or ctss2.1 or ctsk or LOC112261490 or LOC112255725 or ctsh or ctsa or zgc:110239 or ctsbb or LOC121847853 or ctsba or ENSOTSG00005035468 or LOC112262069 or LOC112221174 or ENSOTSG00005037798 or LOC112254734 or LOC112236405 or LOC112247294 or ctso

24. HMR_5281
   apoE + 316 ATP + 632 H2O -> 316 ADP + 39 alanine + 34 arginine + asparagine + 11 aspartate + 2 cysteine + 40 glutamate + 32 glutamine + 18 glycine + 320 H+ + 2 histidine + 2 isoleucine + 41 leucine + 13 lysine + 8 methionine + 4 phenylalanine + 316 Pi + 8 proline + 14 serine + 12 threonine + 8 tryptophan + 4 tyrosine + 24 valine  (cytosol)

25. HMR_5282
   apoE + 316 ATP + 632 H2O -> 316 ADP + 39 alanine + 34 arginine + asparagine + 11 aspartate + 2 cysteine + 40 glutamate + 32 glutamine + 18 glycine + 320 H+ + 2 histidine + 2 isoleucine + 41 leucine + 13 lysine + 8 methionine + 4 phenylalanine + 316 Pi + 8 proline + 14 serine + 12 threonine + 8 tryptophan + 4 tyrosine + 24 valine  (lysosome)
   Genes: LOC112216098 or ctsc or LOC112267304 or ENSOTSG00005003036 or lgmn or LOC112229276 or LOC112229285 or tpp1 or ctss2.1 or ctsk or LOC112261490 or LOC112255725 or ctsh or ctsa or zgc:110239 or ctsbb or LOC121847853 or ctsba or ENSOTSG00005035468 or LOC112262069 or LOC112221174 or ENSOTSG00005037798 or LOC112254734 or LOC112236405 or LOC112247294 or ctso

26. HMR_5283
   apoA1 + 266 ATP + 532 H2O -> 266 ADP + 23 alanine + 17 arginine + 5 asparagine + 16 aspartate + 30 glutamate + 19 glutamine + 11 glycine + 273 H+ + 6 histidine + 41 leucine + 22 lysine + 4 methionine + 8 phenylalanine + 266 Pi + 10 proline + 16 serine + 12 threonine + 5 tryptophan + 7 tyrosine + 15 valine  (cytosol)

27. HMR_5284
   apoA1 + 266 ATP + 532 H2O -> 266 ADP + 23 alanine + 17 arginine + 5 asparagine + 16 aspartate + 30 glutamate + 19 glutamine + 11 glycine + 273 H+ + 6 histidine + 41 leucine + 22 lysine + 4 methionine + 8 phenylalanine + 266 Pi + 10 proline + 16 serine + 12 threonine + 5 tryptophan + 7 tyrosine + 15 valine  (lysosome)
   Genes: LOC112216098 or ctsc or LOC112267304 or ENSOTSG00005003036 or lgmn or LOC112229276 or LOC112229285 or tpp1 or ctss2.1 or ctsk or LOC112261490 or LOC112255725 or ctsh or ctsa or zgc:110239 or ctsbb or LOC121847853 or ctsba or ENSOTSG00005035468 or LOC112262069 or LOC112221174 or ENSOTSG00005037798 or LOC112254734 or LOC112236405 or LOC112247294 or ctso

28. HMR_5285
   284 ATP + 568 H2O + STAR -> 284 ADP + 21 alanine + 20 arginine + 11 asparagine + 10 aspartate + 5 cysteine + 22 glutamate + 17 glutamine + 21 glycine + 277 H+ + 6 histidine + 10 isoleucine + 31 leucine + 19 lysine + 12 methionine + 6 phenylalanine + 284 Pi + 12 proline + 20 serine + 12 threonine + 5 tryptophan + 4 tyrosine + 21 valine  (lysosome)
   Genes: LOC112216098 or ctsc or LOC112267304 or ENSOTSG00005003036 or lgmn or LOC112229276 or LOC112229285 or tpp1 or ctss2.1 or ctsk or LOC112261490 or LOC112255725 or ctsh or ctsa or zgc:110239 or ctsbb or LOC121847853 or ctsba or ENSOTSG00005035468 or LOC112262069 or LOC112221174 or ENSOTSG00005037798 or LOC112254734 or LOC112236405 or LOC112247294 or ctso

29. HMR_5286
   192 ATP + GM2A + 384 H2O -> 192 ADP + 10 alanine + 4 arginine + 3 asparagine + 9 aspartate + 8 cysteine + 11 glutamate + 4 glutamine + 13 glycine + 197 H+ + 3 histidine + 12 isoleucine + 28 leucine + 11 lysine + 4 methionine + 5 phenylalanine + 192 Pi + 19 proline + 20 serine + 10 threonine + 3 tryptophan + 4 tyrosine + 12 valine  (lysosome)
   Genes: LOC112216098 or ctsc or LOC112267304 or ENSOTSG00005003036 or lgmn or LOC112229276 or LOC112229285 or tpp1 or ctss2.1 or ctsk or LOC112261490 or LOC112255725 or ctsh or ctsa or zgc:110239 or ctsbb or LOC121847853 or ctsba or ENSOTSG00005035468 or LOC112262069 or LOC112221174 or ENSOTSG00005037798 or LOC112254734 or LOC112236405 or LOC112247294 or ctso

30. HMR_5287
   apocytochrome-C + 324 ATP + 648 H2O -> 324 ADP + 38 alanine + 23 arginine + 5 asparagine + 14 aspartate + 6 cysteine + 15 glutamate + 7 glutamine + 28 glycine + 316 H+ + 10 histidine + 6 isoleucine + 37 leucine + 14 lysine + 14 methionine + 10 phenylalanine + 324 Pi + 26 proline + 25 serine + 10 threonine + 3 tryptophan + 14 tyrosine + 20 valine  (lysosome)
   Genes: LOC112216098 or ctsc or LOC112267304 or ENSOTSG00005003036 or lgmn or LOC112229276 or LOC112229285 or tpp1 or ctss2.1 or ctsk or LOC112261490 or LOC112255725 or ctsh or ctsa or zgc:110239 or ctsbb or LOC121847853 or ctsba or ENSOTSG00005035468 or LOC112262069 or LOC112221174 or ENSOTSG00005037798 or LOC112254734 or LOC112236405 or LOC112247294 or ctso

31. HMR_5288, EC 4.2.1.134
   349 ATP + glycogenin + 698 H2O -> 349 ADP + 22 alanine + 12 arginine + 12 asparagine + 26 aspartate + 6 cysteine + 15 glutamate + 14 glutamine + 18 glycine + 360 H+ + 9 histidine + 12 isoleucine + 39 leucine + 18 lysine + 8 methionine + 20 phenylalanine + 349 Pi + 15 proline + 31 serine + 25 threonine + 7 tryptophan + 13 tyrosine + 28 valine  (cytosol)
   Genes: ENSOTSG00005009363 or ENSOTSG00005033256 or hacd2
   Evidence: PMID 10395894, 10721716, 15489334, 8602861, 8661012

32. HMR_5289
   467 ATP + 934 H2O + PPARA -> 467 ADP + 31 alanine + 19 arginine + 19 asparagine + 27 aspartate + 19 cysteine + 34 glutamate + 16 glutamine + 28 glycine + 476 H+ + 13 histidine + 29 isoleucine + 47 leucine + 33 lysine + 15 methionine + 22 phenylalanine + 467 Pi + 20 proline + 37 serine + 18 threonine + 14 tyrosine + 27 valine  (lysosome)
   Genes: LOC112216098 or ctsc or LOC112267304 or ENSOTSG00005003036 or lgmn or LOC112229276 or LOC112229285 or tpp1 or ctss2.1 or ctsk or LOC112261490 or LOC112255725 or ctsh or ctsa or zgc:110239 or ctsbb or LOC121847853 or ctsba or ENSOTSG00005035468 or LOC112262069 or LOC112221174 or ENSOTSG00005037798 or LOC112254734 or LOC112236405 or LOC112247294 or ctso

33. HMR_5290
   apoB48 + 4562 ATP + 9124 H2O -> 4562 ADP + 276 alanine + 150 arginine + 245 asparagine + 234 aspartate + 24 cysteine + 297 glutamate + 231 glutamine + 207 glycine + 4587 H+ + 114 histidine + 287 isoleucine + 536 leucine + 356 lysine + 79 methionine + 224 phenylalanine + 4562 Pi + 171 proline + 393 serine + 299 threonine + 37 tryptophan + 153 tyrosine + 250 valine  (lysosome)
   Genes: LOC112216098 or ctsc or LOC112267304 or ENSOTSG00005003036 or lgmn or LOC112229276 or LOC112229285 or tpp1 or ctss2.1 or ctsk or LOC112261490 or LOC112255725 or ctsh or ctsa or zgc:110239 or ctsbb or LOC121847853 or ctsba or ENSOTSG00005035468 or LOC112262069 or LOC112221174 or ENSOTSG00005037798 or LOC112254734 or LOC112236405 or LOC112247294 or ctso

34. HMR_5291
   474 ATP + 948 H2O + LPL -> 474 ADP + 34 alanine + 22 arginine + 20 asparagine + 22 aspartate + 10 cysteine + 31 glutamate + 13 glutamine + 32 glycine + 470 H+ + 16 histidine + 25 isoleucine + 38 leucine + 35 lysine + 7 methionine + 21 phenylalanine + 474 Pi + 20 proline + 43 serine + 25 threonine + 9 tryptophan + 17 tyrosine + 35 valine  (lysosome)

35. HMR_9817
   104 ATP + 208 H2O + thioredoxin -> 104 ADP + 8 alanine + 3 asparagine + 7 aspartate + 5 cysteine + 10 glutamate + 5 glutamine + 5 glycine + 109 H+ + histidine + 4 isoleucine + 6 leucine + 12 lysine + 3 methionine + 9 phenylalanine + 104 Pi + 3 proline + 7 serine + 4 threonine + tryptophan + tyrosine + 11 valine  (cytosol)

36. HMR_9818
   165 ATP + 330 H2O + mitothioredoxin -> 165 ADP + 11 alanine + 9 arginine + 4 asparagine + 12 aspartate + 3 cysteine + 6 glutamate + 10 glutamine + 10 glycine + 163 H+ + 3 histidine + 9 isoleucine + 15 leucine + 11 lysine + 4 methionine + 6 phenylalanine + 165 Pi + 12 proline + 8 serine + 12 threonine + 2 tryptophan + 2 tyrosine + 17 valine  (cytosol)

Subsystem: Protein degradation